GMP biosynthesis in Schaalia cardiffensis F0333

Class: Purine metabolism. Proteins placed by automatic annotation (unreviewed entries).

Sub-pathway: GMP from XMP (L-Gln route)
Step 1 of 1: GMP synthase (glutamine-hydrolyzing) (EC 6.3.5.2). Genes: guaA (HMPREF9004_1942, N6W4D7)
  XMP + L-glutamine + ATP + H2O = GMP + L-glutamate + AMP + diphosphate + 2 H(+) [RHEA:11680]
